Organism: Glycine max
Source: MapMan bin assignment (MapMan store resource 533)

Genes assigned to this bin (4):
LOC100780144 LOC100788990 LOC100795003 LOC100816674

MapMan bin: Cell division > cell cycle organisation > sister chromatid separation > spindle assembly checkpoint machinery > mitotic checkpoint kinase (MPS1)
Identifier: 13.2.5.5.6
Parent bin: Cell division > cell cycle organisation > sister chromatid separation > spindle assembly checkpoint machinery
